Pathway: Ascorbate and aldarate metabolism - Mariniflexile litorale
KEGG pathway mlil00053
Organism: Mariniflexile litorale (Prokaryotes > Bacteria > Bacteroidota > Mariniflexile)
Genes are placed on KEGG's reference pathway by orthology. The organism may not use every step.
Only part of this genome's gene assignments is listed here.
Class: Metabolism > Carbohydrate metabolism

## UDP-GlcA/GalA biosynthesis, UDP-Glc => UDP-GlcA => UDP-GalA (module M00999, complete in this genome)
1. UDP-glucose => UDP-glucuronate. UDP-glucose + H2O + 2 NAD+ <=> UDP-glucuronate + 2 NADH + 2 H+ (R00286, EC 1.1.1.22). Catalysed by UDPglucose 6-dehydrogenase: QLS71_002705, QLS71_016750.
2. UDP-glucuronate <=> UDP-D-galacturonate (R01385, EC 5.1.3.6). Catalysed by UDP-glucuronate 4-epimerase: QLS71_016765.

## Further reactions
* L-Gulonate <=> L-Gulono-1,4-lactone. L-Gulono-1,4-lactone + H2O <=> L-Gulonate (R02933, EC 3.1.1.17). Catalysed by gluconolactonase: QLS71_015485.
* L-Ribulose 5-phosphate <=> D-Xylulose 5-phosphate (R05850, EC 5.1.3.4). Catalysed by L-ribulose-5-phosphate 4-epimerase: QLS71_009610.
* myo-Inositol => D-Glucuronate. myo-Inositol + Oxygen <=> D-Glucuronate + H2O (R01184, EC 1.13.99.1). Catalysed by inositol oxygenase: QLS71_001375.
* D-Glucuronolactone <=> D-Glucarate. D-Glucuronolactone + NAD+ + 2 H2O <=> D-Glucarate + NADH + H+ (R02957, EC 1.2.1.3). Catalysed by aldehyde dehydrogenase (NAD+): QLS71_017110.
* 2,5-Dioxopentanoate <=> 2-Oxoglutarate. 2,5-Dioxopentanoate + NADP+ + H2O <=> 2-Oxoglutarate + NADPH + H+ (R00264, EC 1.2.1.26, 1.2.1.3). Catalysed by aldehyde dehydrogenase (NAD+): QLS71_017110; 2,5-dioxopentanoate dehydrogenase: QLS71_001590, QLS71_014475.
* 2-Dehydro-3-deoxy-D-xylonate <=> 2,5-Dioxopentanoate. 2-Dehydro-3-deoxy-D-xylonate <=> 2,5-Dioxopentanoate + H2O (R09186, EC 4.2.1.141). Catalysed by 2-dehydro-3-deoxy-D-arabinonate dehydratase: QLS71_001580.
* L-Arabinonate <=> 2-Dehydro-3-deoxy-L-arabinonate. L-Arabinonate <=> 2-Dehydro-3-deoxy-L-arabinonate + H2O (R02522, EC 4.2.1.25). Catalysed by L-arabonate dehydrase: QLS71_001570.

## Modules complete in this genome
* UDP-GlcA/GalA biosynthesis, UDP-Glc => UDP-GlcA => UDP-GalA (M00999)
